D-alanine biosynthesis in Rhodanobacter thiooxydans

Class: Amino-acid biosynthesis. Proteins placed by automatic annotation (unreviewed entries).

Sub-pathway: D-alanine from L-alanine
Step 1 of 1: alanine racemase (EC 5.1.1.1). Genes: alr (RHOFW104T7_09925, A0A154QIL8)
  L-alanine = D-alanine [RHEA:20249]
